# Vesicle trafficking > anterograde trafficking > Coat protein II (COPII) coatomer machinery > coat protein complex > Sec23/24 cargo adaptor subcomplex > component *(Sec23b/c/++)

Organism: Solanum tuberosum
Source: MapMan bin assignment (Mercator4 v7, UniTato)

Genes assigned to this bin (4):
- Soltu.DM.01G029220
- Soltu.DM.03G000470
- Soltu.DM.05G024010
- Soltu.DM.09G030310

Identifier: 22.1.1.1.3.2
Parent bin: Vesicle trafficking > anterograde trafficking > Coat protein II (COPII) coatomer machinery > coat protein complex > Sec23/24 cargo adaptor subcomplex
